# Teichoic acid biosynthesis - Iodobacter ciconiae
KEGG pathway iod00552
Organism: Iodobacter ciconiae (Prokaryotes > Bacteria > Betaproteobacteria > Iodobacter)
Projected from a reference pathway through KEGG orthologs, so not all of it need apply to this organism.
Class: Metabolism > Glycan biosynthesis and metabolism

Teichoic acids (TAs) are a class of cell surface glycopolymers found in the cell wall of Gram-positive bacteria. They are anionic polymers consisting of glycerol phosphate (GroP) or ribitol phosphate (RboP) repeat units linked by phosphodiester bonds. There are two types of teichoic acids: wall teichoic acid (WTA), which is attached to peptidoglycan by a disaccharide linkage unit, and lipoteichoic acid (LTA), which is attached to the plasma membrane by the Glc-DAG anchor. The repat units of both WTA and LTA may further be modified by glycosyl residues and/or D-alanine esters, generating structural variations.

Reactions
* di-trans,poly-cis-Undecaprenyl diphosphate => di-trans,poly-cis-Undecaprenyl phosphate. di-trans,poly-cis-Undecaprenyl diphosphate + H2O <=> di-trans,poly-cis-Undecaprenyl phosphate + Orthophosphate (R05627, EC 3.6.1.27). Catalysed by undecaprenyl-diphosphatase: EJO50_14015.
* N-Acetyl-alpha-D-glucosaminyl-diphospho-ditrans,octacis-undecaprenol + UDP-N-acetyl-D-mannosamine => N-Acetyl-beta-D-mannosaminyl-(1->4)-N-acetyl-alpha-D-glucosaminyl-diphospho-ditrans,octacis-undecaprenol. UDP-N-acetyl-D-mannosamine + N-Acetyl-alpha-D-glucosaminyl-diphospho-ditrans,octacis-undecaprenol <=> N-Acetyl-beta-D-mannosaminyl-(1->4)-N-acetyl-alpha-D-glucosaminyl-diphospho-ditrans,octacis-undecaprenol + UDP (R06129, EC 2.4.1.187). Catalysed by N-acetylglucosaminyldiphosphoundecaprenol N-acetyl-beta-D-mannosaminyltransferase: EJO50_10350.
* UDP-D-glucose + 1,2-Diacyl-sn-glycerol => beta-Glc-DAG. UDP-D-glucose + 1,2-Diacyl-sn-glycerol <=> UDP + beta-Glc-DAG (R12898, EC 2.4.1.315). Catalysed by processive 1,2-diacylglycerol beta-glucosyltransferase: EJO50_03625.
* UDP-D-glucose + beta-Glc-DAG => Glc2-DAG. UDP-D-glucose + beta-Glc-DAG <=> UDP + Glc2-DAG (R12899, EC 2.4.1.315). Catalysed by processive 1,2-diacylglycerol beta-glucosyltransferase: EJO50_03625.
